A KEGG organism pathway
Organism: Pseudescherichia vulneris (Prokaryotes > Bacteria > Enterobacteria > Pseudescherichia)
Genes are placed on KEGG's reference pathway by orthology. The organism may not use every step.
Only part of this genome's gene assignments is listed here.

## Reaction sequence 1
Step 1: L-Glutamine => Carbamoyl phosphate. 2 ATP + L-Glutamine + HCO3- + H2O <=> 2 ADP + Orthophosphate + L-Glutamate + Carbamoyl phosphate (R00575, EC 6.3.5.5). Catalysed by carbamoyl-phosphate synthase large subunit: carB (LMA04_15535); carbamoyl-phosphate synthase small subunit: carA (LMA04_15530).
Step 2: Carbamoyl phosphate => N-Carbamoyl-L-aspartate. Carbamoyl phosphate + L-Aspartate <=> Orthophosphate + N-Carbamoyl-L-aspartate (R01397, EC 2.1.3.2). Catalysed by aspartate carbamoyltransferase catalytic subunit: pyrB (LMA04_14910); aspartate carbamoyltransferase regulatory subunit: pyrI (LMA04_14905).
Step 3: N-Carbamoyl-L-aspartate <=> (S)-Dihydroorotate. (S)-Dihydroorotate + H2O <=> N-Carbamoyl-L-aspartate (R01993, EC 3.5.2.3). Catalysed by dihydroorotase: pyrC (LMA04_04390).
Step 4: (S)-Dihydroorotate <=> Orotate. (S)-Dihydroorotate + Quinone <=> Orotate + Hydroquinone (R01868, EC 1.3.5.2). Catalysed by dihydroorotate dehydrogenase: pyrD (LMA04_04975).
Step 5: Orotate + 5-Phospho-alpha-D-ribose 1-diphosphate <=> Orotidine 5'-phosphate. Orotidine 5'-phosphate + Diphosphate <=> Orotate + 5-Phospho-alpha-D-ribose 1-diphosphate (R01870, EC 2.4.2.10). Catalysed by orotate phosphoribosyltransferase: pyrE (LMA04_11985).
Step 6: Orotidine 5'-phosphate => UMP. Orotidine 5'-phosphate <=> UMP + CO2 (R00965, EC 4.1.1.23). Catalysed by orotidine-5'-phosphate decarboxylase: pyrF (LMA04_01310).

## Reaction sequence 2
Step 1: UDP => dUDP. dUDP + Thioredoxin disulfide + H2O <=> Thioredoxin + UDP (R02018, EC 1.17.4.1). Catalysed by ribonucleoside-diphosphate reductase alpha chain: nrdE (LMA04_16970), nrdA (LMA04_19135); ribonucleoside-diphosphate reductase beta chain: nrdF (LMA04_16965), nrdB (LMA04_19130).
Step 2: dUDP <=> dUTP. ATP + dUDP <=> ADP + dUTP (R02331, EC 2.7.4.6). Catalysed by nucleoside-diphosphate kinase: ndk (LMA04_17640).
Step 3: dUTP => dUMP. dUTP + H2O <=> dUMP + Diphosphate (R02100, EC 3.6.1.23). Catalysed by dUTP diphosphatase: dut (LMA04_11975).
Step 4: dUMP => dTMP. dUMP + 5,10-Methylenetetrahydrofolate <=> Dihydrofolate + dTMP (R02101, EC 2.1.1.45). Catalysed by thymidylate synthase: thyA (LMA04_16275).
Step 5: dTMP => dTDP. ATP + dTMP <=> ADP + dTDP (R02094, EC 2.7.4.9). Catalysed by dTMP kinase: tmk (LMA04_04205).
Step 6: dTDP <=> dTTP. ATP + dTDP <=> ADP + dTTP (R02093, EC 2.7.4.6). Catalysed by nucleoside-diphosphate kinase: ndk.

## Reaction sequence 3
Step 1: UMP <=> UDP. ATP + UMP <=> ADP + UDP (R00158, EC 2.7.4.22). Catalysed by uridylate kinase: pyrH (LMA04_08240).
Step 2: UDP <=> UTP. ATP + UDP <=> ADP + UTP (R00156, EC 2.7.4.6). Catalysed by nucleoside-diphosphate kinase: ndk.
Step 3: UTP => CTP. ATP + UTP + Ammonia <=> ADP + Orthophosphate + CTP (R00571, EC 6.3.4.2). Catalysed by CTP synthase: pyrG (LMA04_16470). Alternatively: ATP + UTP + L-Glutamine + H2O <=> ADP + Orthophosphate + CTP + L-Glutamate (R00573, EC 6.3.4.2). Catalysed by CTP synthase: pyrG.
Step 4: CTP <=> CDP. ATP + CDP <=> ADP + CTP (R00570, EC 2.7.4.6). Catalysed by nucleoside-diphosphate kinase: ndk.

## Reaction sequence 4
Step 1: ADP => dADP. dADP + Thioredoxin disulfide + H2O <=> Thioredoxin + ADP (R02017, EC 1.17.4.1). Catalysed by ribonucleoside-diphosphate reductase alpha chain: nrdE, nrdA; ribonucleoside-diphosphate reductase beta chain: nrdF, nrdB.
Step 2: dADP => dATP. ATP + dADP <=> ADP + dATP (R01137, EC 2.7.4.6). Catalysed by nucleoside-diphosphate kinase: ndk.
Step 3: New starting compound: GDP => dGDP. dGDP + Thioredoxin disulfide + H2O <=> GDP + Thioredoxin (R02019, EC 1.17.4.1). Catalysed by ribonucleoside-diphosphate reductase alpha chain: nrdE, nrdA; ribonucleoside-diphosphate reductase beta chain: nrdF, nrdB.
Step 4: dGDP => dGTP. ATP + dGDP <=> ADP + dGTP (R01857, EC 2.7.4.6). Catalysed by nucleoside-diphosphate kinase: ndk.
Step 5: New starting compound: CDP => dCDP. dCDP + Thioredoxin disulfide + H2O <=> Thioredoxin + CDP (R02024, EC 1.17.4.1). Catalysed by ribonucleoside-diphosphate reductase alpha chain: nrdE, nrdA; ribonucleoside-diphosphate reductase beta chain: nrdF, nrdB.
Step 6: dCDP <=> dCTP. ATP + dCDP <=> ADP + dCTP (R02326, EC 2.7.4.6). Catalysed by nucleoside-diphosphate kinase: ndk.
Step 7: New starting compound: UDP => dUDP. Reaction R02018 (nrdE, nrdA, nrdF, nrdB), as in step 1 of reaction sequence 2.
Step 8: dUDP <=> dUTP. Reaction R02331 (ndk), as in step 2 of reaction sequence 2.

## Further reactions
* 3-Ureidopropionate => beta-Alanine. 3-Ureidopropionate + H2O <=> beta-Alanine + CO2 + Ammonia (R00905, EC 3.5.1.6). Catalysed by beta-ureidopropionase / N-carbamoyl-L-amino-acid hydrolase: LMA04_05635, LMA04_16025.
* (R)-3-Ureidoisobutyrate => (R)-3-Amino-2-methylpropanoate. (R)-3-Ureidoisobutyrate + H2O <=> (R)-3-Amino-2-methylpropanoate + CO2 + Ammonia (R04666, EC 3.5.1.6). Catalysed by beta-ureidopropionase / N-carbamoyl-L-amino-acid hydrolase: LMA04_05635, LMA04_16025.
* 3-Oxopropanoate => 3-Hydroxypropanoate. 3-Hydroxypropanoate + NADP+ <=> 3-Oxopropanoate + NADPH + H+ (R09289, EC 1.1.1.-). Catalysed by 3-hydroxy acid dehydrogenase / malonic semialdehyde reductase: ydfG (LMA04_02835).
* Uracil => UMP. UMP + Diphosphate <=> Uracil + 5-Phospho-alpha-D-ribose 1-diphosphate (R00966, EC 2.4.2.9). Catalysed by uracil phosphoribosyltransferase: upp (LMA04_18045).
* UMP => Uridine. UMP + H2O <=> Uridine + Orthophosphate (R00963, EC 3.1.3.5, 3.1.3.-). Catalysed by 5'/3'-nucleotidase: surE (LMA04_16565); pyrimidine 5'-nucleotidase: yjjG (LMA04_15365); 5'-nucleotidase / UDP-sugar diphosphatase: ushA (LMA04_07155).
* Uridine => UMP. ATP + Uridine <=> ADP + UMP (R00964, EC 2.7.1.48). Catalysed by uridine kinase: udk (LMA04_19720).
* UMP => Uracil. UMP + H2O <=> Uracil + D-Ribose 5-phosphate (R12955, EC 3.2.2.10). Catalysed by pyrimidine/purine-5'-nucleotide nucleosidase: ppnN (LMA04_16400).
* Uridine => UMP. UTP + Uridine <=> UDP + UMP (R00967). Catalysed by uridine kinase: udk.
* Uridine => UMP. GTP + Uridine <=> GDP + UMP (R00968, EC 2.7.1.48). Catalysed by uridine kinase: udk.
* Uridine => UMP. ITP + Uridine <=> IDP + UMP (R00970). Catalysed by uridine kinase: udk.
* Uridine <=> Uracil. Uridine + Orthophosphate <=> Uracil + alpha-D-Ribose 1-phosphate (R01876, EC 2.4.2.2, 2.4.2.3). Catalysed by uridine phosphorylase: udp (LMA04_13395); purine/pyrimidine-nucleoside phosphorylase: ppnP (LMA04_07710).
* Uridine => UMP. dGTP + Uridine <=> dGDP + UMP (R01880). Catalysed by uridine kinase: udk.
* Uridine => UMP. dTTP + Uridine <=> dTDP + UMP (R02097). Catalysed by uridine kinase: udk.
* Uridine => UMP. dCTP + Uridine <=> dCDP + UMP (R02327). Catalysed by uridine kinase: udk.
* Uridine => UMP. dUTP + Uridine <=> dUDP + UMP (R02332). Catalysed by uridine kinase: udk.
* dUMP => dUDP. ATP + dUMP <=> ADP + dUDP (R02098, EC 2.7.4.9). Catalysed by dTMP kinase: tmk.
* dUMP => Deoxyuridine. dUMP + H2O <=> Deoxyuridine + Orthophosphate (R02102, EC 3.1.3.5, 3.1.3.89, 3.1.3.-). Catalysed by 5'/3'-nucleotidase: surE; 5'-deoxynucleotidase: yfbR (LMA04_18980); pyrimidine 5'-nucleotidase: yjjG; 5'-nucleotidase / UDP-sugar diphosphatase: ushA.
* Deoxyuridine => dUMP. ATP + Deoxyuridine <=> ADP + dUMP (R02099, EC 2.7.1.21). Catalysed by thymidine kinase: tdk (LMA04_01115).
* Deoxyuridine <=> Uracil. Deoxyuridine + Orthophosphate <=> Uracil + 2-Deoxy-D-ribose 1-phosphate (R02484, EC 2.4.2.3, 2.4.2.4). Catalysed by uridine phosphorylase: udp; thymidine phosphorylase: deoA (LMA04_15400).
* dTMP => Thymidine. dTMP + H2O <=> Thymidine + Orthophosphate (R01569, EC 3.1.3.5, 3.1.3.89, 3.1.3.-). Catalysed by 5'/3'-nucleotidase: surE; 5'-deoxynucleotidase: yfbR; pyrimidine 5'-nucleotidase: yjjG; 5'-nucleotidase / UDP-sugar diphosphatase: ushA.
* Thymidine => dTMP. ATP + Thymidine <=> ADP + dTMP (R01567, EC 2.7.1.21). Catalysed by thymidine kinase: tdk.
* dTMP => Thymine. dTMP + H2O <=> Thymine + 2-Deoxy-D-ribose 1-phosphate (R12956, EC 3.2.2.10). Catalysed by pyrimidine/purine-5'-nucleotide nucleosidase: ppnN.
* Thymidine <=> Thymine + 2-Deoxy-D-ribose 1-phosphate. Thymidine + Orthophosphate <=> Thymine + 2-Deoxy-D-ribose 1-phosphate (R01570, EC 2.4.2.2, 2.4.2.4). Catalysed by thymidine phosphorylase: deoA; purine/pyrimidine-nucleoside phosphorylase: ppnP.
* dTTP => dTMP. dTTP + H2O <=> dTMP + Diphosphate (R11323, EC 3.6.1.9). Catalysed by nucleoside triphosphate diphosphatase: mazG (LMA04_16465).
* UTP => UMP. UTP + H2O <=> UMP + Diphosphate (R00662, EC 3.6.1.9). Catalysed by nucleoside triphosphate diphosphatase: mazG.
* UTP => dUTP. UTP + Formate <=> dUTP + CO2 + H2O (R11635, EC 1.1.98.6). Catalysed by ribonucleoside-triphosphate reductase (formate): nrdD (LMA04_14890).
* CTP => CMP. CTP + H2O <=> CMP + Diphosphate (R00515, EC 3.6.1.9). Catalysed by nucleoside triphosphate diphosphatase: mazG.
* CMP => Cytosine. CMP + H2O <=> Cytosine + D-Ribose 5-phosphate (R00510, EC 3.2.2.10). Catalysed by pyrimidine/purine-5'-nucleotide nucleosidase: ppnN.
* Cytosine <=> Cytidine. Cytidine + Orthophosphate <=> Cytosine + alpha-D-Ribose 1-phosphate (R02296, EC 2.4.2.2). Catalysed by purine/pyrimidine-nucleoside phosphorylase: ppnP.
* Cytidine => CMP. ATP + Cytidine <=> ADP + CMP (R00513, EC 2.7.1.48). Catalysed by uridine kinase: udk.
* CMP => Cytidine. CMP + H2O <=> Cytidine + Orthophosphate (R00511, EC 3.1.3.5, 3.1.3.-). Catalysed by 5'/3'-nucleotidase: surE; pyrimidine 5'-nucleotidase: yjjG; 5'-nucleotidase / UDP-sugar diphosphatase: ushA.
* Cytidine => CMP. UTP + Cytidine <=> UDP + CMP (R00516). Catalysed by uridine kinase: udk.
* CMP <=> CDP. ATP + CMP <=> ADP + CDP (R00512, EC 2.7.4.25). Catalysed by CMP/dCMP kinase: cmk (LMA04_05090).
* dCMP => Deoxycytidine. dCMP + H2O <=> Deoxycytidine + Orthophosphate (R01664, EC 3.1.3.5, 3.1.3.89, 3.1.3.-). Catalysed by 5'/3'-nucleotidase: surE; 5'-deoxynucleotidase: yfbR; pyrimidine 5'-nucleotidase: yjjG; 5'-nucleotidase / UDP-sugar diphosphatase: ushA.
* dCMP <=> dCDP. ATP + dCMP <=> ADP + dCDP (R01665, EC 2.7.4.25). Catalysed by CMP/dCMP kinase: cmk.
* 2'-Deoxy-5-hydroxymethylcytidine-5'-diphosphate => 2'-Deoxy-5-hydroxymethylcytidine-5'-triphosphate. 2'-Deoxy-5-hydroxymethylcytidine-5'-diphosphate + ATP <=> 2'-Deoxy-5-hydroxymethylcytidine-5'-triphosphate + ADP (R00139, EC 2.7.4.6). Catalysed by nucleoside-diphosphate kinase: ndk.
* Deoxycytidine => Deoxyuridine. Deoxycytidine + H2O <=> Deoxyuridine + Ammonia (R02485, EC 3.5.4.5). Catalysed by cytidine deaminase: cdd (LMA04_19440).
* dCTP => dUTP. dCTP + H2O <=> dUTP + Ammonia (R02325, EC 3.5.4.13). Catalysed by dCTP deaminase: dcd (LMA04_19725).
* Cytidine => CMP. GTP + Cytidine <=> GDP + CMP (R00517, EC 2.7.1.48). Catalysed by uridine kinase: udk.
* Cytidine => CMP. dATP + Cytidine <=> dADP + CMP (R01548). Catalysed by uridine kinase: udk.
* Cytidine => Uridine. Cytidine + H2O <=> Uridine + Ammonia (R01878, EC 3.5.4.5). Catalysed by cytidine deaminase: cdd.
* Cytidine => CMP. dGTP + Cytidine <=> dGDP + CMP (R02091). Catalysed by uridine kinase: udk.
* Cytidine => CMP. dCTP + Cytidine <=> dCDP + CMP (R02371). Catalysed by uridine kinase: udk.
* Cytidine => CMP. dUTP + Cytidine <=> dUDP + CMP (R02372). Catalysed by uridine kinase: udk.
* CTP => dCTP. CTP + Formate <=> dCTP + CO2 + H2O (R11636, EC 1.1.98.6). Catalysed by ribonucleoside-triphosphate reductase (formate): nrdD.
* 2',3'-Cyclic UMP => 3'-UMP. 2',3'-Cyclic UMP + H2O <=> 3'-UMP (R03538, EC 3.1.4.16). Catalysed by 2',3'-cyclic-nucleotide 2'-phosphodiesterase / 3'-nucleotidase: LMA04_14785.
* 3'-UMP => Uridine. 3'-UMP + H2O <=> Uridine + Orthophosphate (R01877, EC 3.1.3.6). Catalysed by 2',3'-cyclic-nucleotide 2'-phosphodiesterase / 3'-nucleotidase: LMA04_14785; 5'/3'-nucleotidase: surE.
* 2',3'-Cyclic CMP => 3'-CMP. 2',3'-Cyclic CMP + H2O <=> 3'-CMP (R03929, EC 3.1.4.16). Catalysed by 2',3'-cyclic-nucleotide 2'-phosphodiesterase / 3'-nucleotidase: LMA04_14785.
* 3'-CMP => Cytidine. 3'-CMP + H2O <=> Cytidine + Orthophosphate (R02370, EC 3.1.3.6). Catalysed by 2',3'-cyclic-nucleotide 2'-phosphodiesterase / 3'-nucleotidase: LMA04_14785; 5'/3'-nucleotidase: surE.

This pathway is Pyrimidine metabolism - Pseudescherichia vulneris.
KEGG pathway pvj00240
Class: Metabolism > Nucleotide metabolism

## Modules complete in this genome
* De novo pyrimidine biosynthesis, glutamine (+ PRPP) => UMP (M00051)
* Pyrimidine ribonucleotide biosynthesis, UMP => UDP/UTP,CDP/CTP (M00052)
* Deoxyribonucleotide biosynthesis, ADP/GDP/CDP/UDP => dATP/dGTP/dCTP/dUTP (M00053)
* Pyrimidine deoxyribonucleotide biosynthesis, UDP => dTTP (M00938)
